Organism: Shewanella denitrificans OS217. Proteins placed by automatic annotation (unreviewed entries).

Sub-pathway: (S)-tetrahydrodipicolinate from L-aspartate
Step 1 of 4: aspartate kinase (EC 2.7.2.4). Genes: Sden_2982 (Q12JW6)
  L-aspartate + ATP = 4-phospho-L-aspartate + ADP [RHEA:23776]
Step 1 of 4: aspartate kinase (EC 2.7.2.4); homoserine dehydrogenase (EC 1.1.1.3). Genes: Sden_0616 (Q12RM0)
  L-aspartate + ATP = 4-phospho-L-aspartate + ADP [RHEA:23776]
  L-homoserine + NAD(+) = L-aspartate 4-semialdehyde + NADH + H(+) [RHEA:15757]
  L-homoserine + NADP(+) = L-aspartate 4-semialdehyde + NADPH + H(+) [RHEA:15761]
Step 1 of 4: aspartate kinase (EC 2.7.2.4); homoserine dehydrogenase (EC 1.1.1.3). Genes: Sden_2740 (Q12KK7)
  L-aspartate + ATP = 4-phospho-L-aspartate + ADP [RHEA:23776]
  L-homoserine + NADP(+) = L-aspartate 4-semialdehyde + NADPH + H(+) [RHEA:15761]
  L-homoserine + NAD(+) = L-aspartate 4-semialdehyde + NADH + H(+) [RHEA:15757]
Step 2 of 4: aspartate-semialdehyde dehydrogenase (EC 1.2.1.11). Genes: asd (Sden_1484, Q12P57)
  L-aspartate 4-semialdehyde + phosphate + NADP(+) = 4-phospho-L-aspartate + NADPH + H(+) [RHEA:24284]

Sub-pathway: L-lysine from DL-2,6-diaminopimelate
Step 1 of 1: diaminopimelate decarboxylase (EC 4.1.1.20). Genes: lysA (Sden_0390, Q12S91)
  meso-2,6-diaminopimelate + H(+) = L-lysine + CO2 [RHEA:15101]

Pathway: L-lysine biosynthesis via DAP pathway (amino-acid biosynthesis) in Shewanella denitrificans OS217.
